Organism: Leptospira wolbachii serovar Codice str. CDC. Proteins placed by automatic annotation (unreviewed entries).

Sub-pathway: FMN from riboflavin (ATP route)
Step 1 of 1: riboflavin kinase (EC 2.7.1.26); FAD synthase (EC 2.7.7.2). Genes: ribF (LEP1GSC195_3700, R9A7Z3)
  riboflavin + ATP = FMN + ADP + H(+) [RHEA:14357]
  FMN + ATP + H(+) = FAD + diphosphate [RHEA:17237]

Pathway: FMN biosynthesis (cofactor biosynthesis) in Leptospira wolbachii serovar Codice str. CDC.
